Organism: Allium sativum
Source: MapMan bin assignment (PLAZA 5.0)

Genes assigned to this bin (1):
- Asa8G02444

MapMan bin: Vesicle trafficking > Golgi-ER retrograde trafficking > vesicle tethering > DSL1 tethering complex > component MAG2
Identifier: 22.2.3.2.1
Parent bin: Vesicle trafficking > Golgi-ER retrograde trafficking > vesicle tethering > DSL1 tethering complex
